Nucleotide metabolism > pyrimidines > phosphotransfers
Panicum hallii, MapMan bin assignment (PLAZA 5.0)

Identifier: 6.2.3
Parent bin: Nucleotide metabolism > pyrimidines
Child terms with annotated genes: Nucleotide metabolism > pyrimidines > phosphotransfers > uridylate kinase (3); Nucleotide metabolism > pyrimidines > phosphotransfers > plastidial UMP kinase (PUMPKIN) (1)

Nucleotide metabolism > pyrimidines > phosphotransfers > uridylate kinase (3):
- Pahal.7G007400
- Pahal.4G353800
- Pahal.1G420000

Nucleotide metabolism > pyrimidines > phosphotransfers > plastidial UMP kinase (PUMPKIN) (1):
Pahal.4G329500
